Galactose metabolism in Rattus norvegicus
Subsystem of Rat-GEM, a genome-scale metabolic model of Rattus norvegicus, version 2.1.0. It holds 19 reactions and 22 genes.

reaction | equation | compartment | EC | gene rule | PMID
Ketohexokinase (D-Tagatose) | ATP + D-tagatose -> ADP + H+ + D-Tagatose 1-Phosphate | cytosol | 2.7.1.3 | Khk | 33715524, 2469615, 19158351
D-Tagatose 1-Phosphate D-Glyceraldehyde-3-Phosphate-Lyase | D-Tagatose 1-Phosphate <-> DHAP + glyceraldehyde | cytosol | 4.1.2.13 | Aldob | 33715524
fructose-bisphosphate aldolase (D-tagatose-6-phosphate) | D-tagatose-6-phosphate <-> DHAP + glyceraldehyde | cytosol | 4.1.2.13 | Aldoc or Aldob or Aldoa | 33715524
UTP:alpha-D-glucose-1-phosphate uridylyltransferase | glucose-1-phosphate + H+ + UTP -> PPi + UDP-glucose | cytosol | 2.7.7.9 | Ugp2 | 223665, 4433565, 4436332, 6318818, 6320876, 8612650
UDP-glucose 4-epimerase | UDP-galactose <-> UDP-glucose | cytosol | 5.1.3.2 | Gale | 191453, 845161
UDP-glucose:alpha-D-galactose-1-phosphate uridylyltransferase | glucose-1-phosphate + UDP-galactose <-> alpha-D-galactose-1-phosphate + UDP-glucose | cytosol | 2.7.7.12 | Galt | 22461411, 27005423
UTP:alpha-D-galactose-1-phosphate uridylyltransferase | alpha-D-galactose-1-phosphate + H+ + UTP -> PPi + UDP-galactose | cytosol | 2.7.7.10 | Ugp2 | 10799308, 12626383, 15862277
galactokinase (galactose) | ATP + galactose -> ADP + alpha-D-galactose-1-phosphate + H+ | cytosol | 2.7.1.6 | Galk1 or Galk2 | 12694189, 7542884
sucrose glucohydrolase | H2O + sucrose -> fructose + glucose | extracellular | 3.2.1.10, 3.2.1.20, 3.2.1.48 | Si or Ganc or Mgam2 | 12055199
3-Ketolactose galactohydrolase | 3-keto-beta-D-galactose + glucose <-> 3-ketolactose + H2O | extracellular | 3.2.1.23 | Lct and Glb1l and Glb1 and Tmppe | 3109378
Lactose:(acceptor) 3-oxidoreductase | lactose + NAD+ <-> 3-ketolactose + H+ + NADH | extracellular | 1.1.99.13 | - | -
Lactose galactohydrolase | H2O + lactose -> galactose + glucose | extracellular | 3.2.1.23, 3.2.1.108 | Lct and Glb1l and Glb1 and Tmppe | 6786877
Galactosylglycerol galactohydrolase | galactosylglycerol + H2O -> galactose + glycerol | extracellular | 3.2.1.22, 3.2.1.23 | Gla or Glb1 | 3569296
UDP-alpha-D-galactose:D-glucose 4-beta-D-galactosyltransferase | glucose + UDP-galactose -> H+ + lactose + UDP | Golgi apparatus | 2.4.1.22 | B4galt1 or B4galt2 or Lalba | -
ATP:D-tagatose 6-phosphotransferase | ATP + D-tagatose -> ADP + D-tagatose-6-phosphate + H+ | cytosol | 2.7.1.3 | Khk | 33715524, 246961, 19158351
lactase (lactose) | H2O + lactose -> galactose + glucose | lysosome | 3.2.1.108 | Lct | -
galactitol:NADP+ 1-oxidoreductase | galactose + H+ + NADPH <-> galactitol + NADP+ | cytosol | 1.1.1.21 | Akr1b1 | -
MAR20033 | galactose -> beta-D-galactose | nucleus | 5.1.3.3 | Galm | -
MAR20034 | galactose -> beta-D-galactose | cytosol | 5.1.3.3 | Galm | -

Genes: Aldob, Khk, Ugp2, Gale, Galk1, Galk2, Galt, Si, Ganc, Mgam2, Lct, Glb1l, Glb1, Tmppe, Gla, B4galt1, B4galt2, Lalba, Aldoc, Aldoa, Akr1b1, Galm